Organism: Cathartes aura. Proteins placed by automatic annotation (unreviewed entries).

Sub-pathway: N-acetyl-alpha-D-glucosamine 1-phosphate from alpha-D-glucosamine 6-phosphate (route I)
Step 2 of 2: phosphoacetylglucosamine mutase (EC 5.4.2.3). Genes: N323_06402 (A0A091L5P9)
  N-acetyl-alpha-D-glucosamine 1-phosphate = N-acetyl-D-glucosamine 6-phosphate [RHEA:23804]

Sub-pathway: alpha-D-glucosamine 6-phosphate from D-fructose 6-phosphate
Step 1 of 1: glutamine--fructose-6-phosphate transaminase (isomerizing) (EC 2.6.1.16). Genes: N323_12547 (A0A091LC44), N323_10963 (A0A091LGA4)
  D-fructose 6-phosphate + L-glutamine = D-glucosamine 6-phosphate + L-glutamate [RHEA:13237]

Pathway: UDP-N-acetyl-alpha-D-glucosamine biosynthesis (nucleotide-sugar biosynthesis) in Cathartes aura.
